# Fluorobenzoate degradation - Sphingopyxis macrogoltabida 203
KEGG pathway smaz00364
Organism: Sphingopyxis macrogoltabida 203 (Prokaryotes > Bacteria > Alphaproteobacteria > Sphingopyxis)
Projected from a reference pathway through KEGG orthologs, so not all of it need apply to this organism.
Class: Metabolism > Xenobiotics biodegradation and metabolism

Reactions:
* 2-Fluorobenzoate => 2-Fluorocyclohexadiene-cis,cis-1,2-diol-1-carboxylate. 2-Fluorobenzoate + NADH + H+ + Oxygen <=> 2-Fluorocyclohexadiene-cis,cis-1,2-diol-1-carboxylate + NAD+ (R08100, EC 1.14.12.10). Catalysed by benzoate/toluate 1,2-dioxygenase subunit alpha: LH19_27465; benzoate/toluate 1,2-dioxygenase subunit beta: LH19_27460.
* 2-Fluorobenzoate => 6-Fluorocyclohexadiene-cis,cis-1,2-diol-1-carboxylate. 2-Fluorobenzoate + NADH + H+ + Oxygen <=> 6-Fluorocyclohexadiene-cis,cis-1,2-diol-1-carboxylate + NAD+ (R08101, EC 1.14.12.10). Catalysed by benzoate/toluate 1,2-dioxygenase subunit alpha: LH19_27465; benzoate/toluate 1,2-dioxygenase subunit beta: LH19_27460.
* 5-Fluoromuconolactone => 2-Maleylacetate. 5-Fluoromuconolactone + H2O <=> 2-Maleylacetate + Hydrofluoric acid (R08120, EC 3.1.1.45). Catalysed by carboxymethylenebutenolidase: LH19_09885, LH19_19235, LH19_23905.
* 4-Fluoromuconolactone => 2-Maleylacetate. 4-Fluoromuconolactone + H2O <=> 2-Maleylacetate + Hydrofluoric acid (R08121, EC 3.1.1.45). Catalysed by carboxymethylenebutenolidase: LH19_09885, LH19_19235, LH19_23905.
* 3-Fluorobenzoate => 3-Fluorocyclohexadiene-cis,cis-1,2-diol-1-carboxylate. 3-Fluorobenzoate + NADH + Oxygen + H+ <=> 3-Fluorocyclohexadiene-cis,cis-1,2-diol-1-carboxylate + NAD+ (R08108, EC 1.14.12.10). Catalysed by benzoate/toluate 1,2-dioxygenase subunit alpha: LH19_27465; benzoate/toluate 1,2-dioxygenase subunit beta: LH19_27460.
* 3-Fluorobenzoate => 5-Fluorocyclohexadiene-cis,cis-1,2-diol-1-carboxylate. 3-Fluorobenzoate + NADH + H+ + Oxygen <=> 5-Fluorocyclohexadiene-cis,cis-1,2-diol-1-carboxylate + NAD+ (R08109, EC 1.14.12.10). Catalysed by benzoate/toluate 1,2-dioxygenase subunit alpha: LH19_27465; benzoate/toluate 1,2-dioxygenase subunit beta: LH19_27460.
* 4-Fluorobenzoate => 4-Fluorocyclohexadiene-cis,cis-1,2-diol-1-carboxylate. 4-Fluorobenzoate + NADH + H+ + Oxygen <=> 4-Fluorocyclohexadiene-cis,cis-1,2-diol-1-carboxylate + NAD+ (R08110, EC 1.14.12.10). Catalysed by benzoate/toluate 1,2-dioxygenase subunit alpha: LH19_27465; benzoate/toluate 1,2-dioxygenase subunit beta: LH19_27460.
